MapMan bin: Protein biosynthesis > ribosome biogenesis > small ribosomal subunit (SSU) > SSU proteome > component RPS19
Species: Selaginella moellendorffii
Database: MapMan bin assignment (PLAZA 5.0)
Identifier: 17.1.3.1.21
Parent bin: Protein biosynthesis > ribosome biogenesis > small ribosomal subunit (SSU) > SSU proteome

Genes assigned to this bin (1):
- SMO203G0263
